EMBL GEMs Dissulfuribacter thermophilus S69: Valine, leucine, and isoleucine metabolism
Organism: Dissulfuribacter thermophilus S69
14 reactions and 9 genes.
The model file names no subsystems; reactions are grouped by the subsystem or pathway that their identifiers have in BiGG, VMH, KEGG or MetaCyc, so a group may be only a fragment of its pathway.

reaction | equation | compartment | EC | gene rule | PMID
ACHBS: 2-aceto-2-hydroxybutanoate synthase | 2-Oxobutanoate + H+ + Pyruvate => (S)-2-Aceto-2-hydroxybutanoate + CO2 | cytosol | 2.2.1.6 | WP_067618540.1 and WP_067618543.1 | -
KARA2: Ketol-acid reductoisomerase (2-Acetolactate) | (S)-2-Aceto-2-hydroxybutanoate + H+ + NADPH <=> (R)-2,3-Dihydroxy-3-methylpentanoate + NADP+ | cytosol | 1.1.1.86 | WP_067618546.1 | -
DHAD2: Dihydroxy-acid dehydratase (2,3-dihydroxy-3-methylpentanoate) | (R)-2,3-Dihydroxy-3-methylpentanoate => (S)-3-Methyl-2-oxopentanoate + H2O | cytosol | 4.2.1.9 | WP_067617384.1 | -
ILETA: Isoleucine transaminase | 2-Oxoglutarate + L-Isoleucine <=> (S)-3-Methyl-2-oxopentanoate + L-Glutamate | cytosol | 2.6.1.42 | WP_067620208.1 | -
LEUTA: Leucine transaminase | 2-Oxoglutarate + L-Leucine <=> 4-Methyl-2-oxopentanoate + L-Glutamate | cytosol | 2.6.1.67 | WP_067620208.1 | -
VALTA: Valine transaminase | 2-Oxoglutarate + L-Valine <=> 3-Methyl-2-oxobutanoate + L-Glutamate | cytosol | 2.6.1.6 | WP_067620208.1 | -
IPPS: 2-isopropylmalate synthase | 3-Methyl-2-oxobutanoate + Acetyl-CoA + H2O => 3-Carboxy-3-hydroxy-4-methylpentanoate + CoA + H+ | cytosol | 2.3.3.13 | WP_067618555.1 | -
IPPMIb: 2-isopropylmalate hydratase | 2-Isopropylmaleate + H2O <=> 3-Carboxy-3-hydroxy-4-methylpentanoate | cytosol | 4.2.1.33 | WP_067618558.1 and WP_067618605.1 | -
ACLS: Acetolactate synthase | H+ + 2 Pyruvate => (S)-2-Acetolactate + CO2 | cytosol | 2.2.1.6 | WP_067618540.1 and WP_067618543.1 | -
KARA1: Ketol-acid reductoisomerase (2,3-dihydroxy-3-methylbutanoate) | (R)-2,3-Dihydroxy-3-methylbutanoate + NADP+ <=> (S)-2-Acetolactate + H+ + NADPH | cytosol | 1.1.1.86 | WP_067618546.1 | -
DHAD1: Dihydroxy-acid dehydratase (2,3-dihydroxy-3-methylbutanoate) | (R)-2,3-Dihydroxy-3-methylbutanoate => 3-Methyl-2-oxobutanoate + H2O | cytosol | 4.2.1.9 | WP_067617384.1 | -
IPMD: 3-isopropylmalate dehydrogenase | 3-Carboxy-2-hydroxy-4-methylpentanoate + NAD+ => 3-Carboxy-4-methyl-2-oxopentanoate + H+ + NADH | cytosol | 1.1.1.85 | WP_067618608.1 | -
OMCDC: 2-Oxo-4-methyl-3-carboxypentanoate decarboxylation | 3-Carboxy-4-methyl-2-oxopentanoate + H+ => 4-Methyl-2-oxopentanoate + CO2 | cytosol | 1.1.1.85 | none (spontaneous) | -
IPPMIa: 3-isopropylmalate dehydratase | 3-Carboxy-2-hydroxy-4-methylpentanoate <=> 2-Isopropylmaleate + H2O | cytosol | 4.2.1.33 | WP_067618558.1 and WP_067618605.1 | -

Genes: WP_067618540.1, WP_067618543.1, WP_067617384.1, WP_067620208.1, WP_067618608.1, WP_067618558.1, WP_067618605.1, WP_067618555.1, WP_067618546.1